Murein Recycling in Dermabacter vaginalis AD1 86
Subsystem of EMBL GEMs Dermabacter vaginalis AD1 86, a genome-scale metabolic model of Dermabacter vaginalis AD1 86. It holds 10 reactions and 4 genes.
The model file names no subsystems; reactions are grouped by the subsystem or pathway that their identifiers have in BiGG, VMH, KEGG or MetaCyc, so a group may be only a fragment of its pathway.

reaction | equation | compartment | EC | gene rule | PMID
Murein D,D-endopeptidase (murein4px4p) (periplasm) | H2O + Two disacharide linked murein units, tetrapeptide corsslinked tetrapeptide (A2pm->D-ala) (middle of chain) -> Two linked disacharide tetrapeptide murein units (uncrosslinked, middle of chain) | periplasm | - | WP_082991075.1 | -
Murein lytic transglycosylase (murein4p4p) (periplasm) | Two linked disacharide tetrapeptide murein units (uncrosslinked, middle of chain) -> 2 N-Acetyl-D-glucosamine(anhydrous)N-Acetylmuramyl-tetrapeptide | periplasm | - | - | -
N-Acetyl-D-glucosamine(anhydrous)N-Acetylmuramyl-tetrapeptide amidase (periplasm) | N-Acetyl-D-glucosamine(anhydrous)N-Acetylmuramyl-tetrapeptide + H2O -> L-alanine-D-glutamate-meso-2,6-diaminoheptanedioate-D-alanine + N-Acetyl-D-glucosamine(anhydrous)N-Acetylmuramic acid | periplasm | - | WP_065248437.1 | -
GlcNAc-anhMurNAc tetrapeptide transport in via proton symport (periplasm) | N-Acetyl-D-glucosamine(anhydrous)N-Acetylmuramyl-tetrapeptide [periplasm] + H+ [periplasm] -> N-Acetyl-D-glucosamine(anhydrous)N-Acetylmuramyl-tetrapeptide [cytosol] + H+ [cytosol] | several | - | - | -
N-Acetyl-D-glucosamine(anhydrous)N-Acetylmuramyl-tetrapeptide beta -1,4-N-acetylglucosaminidase | N-Acetyl-D-glucosamine(anhydrous)N-Acetylmuramyl-tetrapeptide + H2O -> N-Acetyl-D-glucosamine + 1,6-anhydrous-N-Acetylmuramyl-tetrapeptide | cytosol | - | WP_065247560.1 | -
N-acetylglucosamine kinase | N-Acetyl-D-glucosamine + ATP -> N-Acetyl-D-glucosamine 6-phosphate + ADP + H+ | cytosol | 2.7.1.59 | - | -
Anhydrous-N-Acetylmuramyl-tetrapeptide amidase | 1,6-anhydrous-N-Acetylmuramyl-tetrapeptide + H2O -> L-alanine-D-glutamate-meso-2,6-diaminoheptanedioate-D-alanine + 1,6-anhydrous-N-Acetylmuramate | cytosol | - | WP_065248437.1 | -
Tetrapeptide L,D-carboxypeptidase | L-alanine-D-glutamate-meso-2,6-diaminoheptanedioate-D-alanine + H2O -> L-alanine-D-glutamate-meso-2,6-diaminoheptanedioate + D-Alanine | cytosol | - | - | -
UDP-N-acetylmuramate:L-alanyl-gamma-D-glutamyl-meso-diaminopimelate ligase | L-alanine-D-glutamate-meso-2,6-diaminoheptanedioate + ATP + UDP-N-acetylmuramate -> ADP + H+ + Phosphate + UDP-N-acetylmuramoyl-L-alanyl-D-gamma-glutamyl-meso-2,6-diaminopimelate | cytosol | - | - | -
1,6-anhydrous-N-Acetylmuramate kinase | 1,6-anhydrous-N-Acetylmuramate + ATP + H2O -> N-acetylmuramate 6-phosphate + ADP + H+ | cytosol | - | WP_065247559.1 | -

Genes: WP_065248437.1, WP_065247560.1, WP_065247559.1, WP_082991075.1